2-deoxy-D-ribose 1-phosphate degradation in Arthrobacter cupressi

Class: Carbohydrate degradation. Proteins placed by automatic annotation (unreviewed entries).

Sub-pathway: D-glyceraldehyde 3-phosphate and acetaldehyde from 2-deoxy-alpha-D-ribose 1-phosphate
Step 2 of 2: deoxyribose-phosphate aldolase (EC 4.1.2.4). Genes: deoC (SAMN05216555_101410, A0A1G8J069)
  2-deoxy-D-ribose 5-phosphate = D-glyceraldehyde 3-phosphate + acetaldehyde [RHEA:12821]
